Organism: Catellatospora bangladeshensis. Proteins placed by automatic annotation (unreviewed entries).

Member: galactokinase (EC 2.7.1.6). Genes: galK (Cba03nite_14380, A0A8J3JLE5)
  alpha-D-galactose + ATP = alpha-D-galactose 1-phosphate + ADP + H(+) [RHEA:13553]
Member: UDP-glucose--hexose-1-phosphate uridylyltransferase (EC 2.7.7.12). Genes: galT (Cba03nite_05860, A0A8J3JEV4)
  alpha-D-galactose 1-phosphate + UDP-alpha-D-glucose = alpha-D-glucose 1-phosphate + UDP-alpha-D-galactose [RHEA:13989]
Member: UDP-glucose 4-epimerase (EC 5.1.3.2). Genes: Cba03nite_14370 (A0A8J3JK47)
  UDP-alpha-D-glucose = UDP-alpha-D-galactose [RHEA:22168]

Pathway: galactose metabolism (carbohydrate metabolism) in Catellatospora bangladeshensis.
